Photosynthesis > photophosphorylation > linear electron flow > ferredoxin-NADP reductase (FNR) activity > FNR-regulatory protein (LIR1)
Arabidopsis thaliana, MapMan bin assignment (PLAZA 5.0)

Identifier: 1.1.5.2.3
Parent bin: Photosynthesis > photophosphorylation > linear electron flow > ferredoxin-NADP reductase (FNR) activity

Genes assigned to this bin (1):
- CCL (CCR-like protein)
